EMBL GEMs Pseudomonas salegens CECT 8338: Methionine Metabolism
Organism: Pseudomonas salegens CECT 8338
13 reactions and 14 genes.
The model file names no subsystems; reactions are grouped by the subsystem or pathway that their identifiers have in BiGG, VMH, KEGG or MetaCyc, so a group may be only a fragment of its pathway.

reaction | equation | compartment | EC | gene rule | PMID
Cystathionine b-lyase | L-Cystathionine + H2O → L-Homocysteine + Ammonium + Pyruvate | cytosol | 4.4.1.8 | WP_092384641.1 or WP_092385163.1 | -
Adenosylhomocysteinase | S-Adenosyl-L-homocysteine + H2O ⇌ Adenosine + L-Homocysteine | cytosol | 3.3.1.1 | WP_092383074.1 | -
Methionine synthase | 5-Methyltetrahydrofolate + L-Homocysteine → H+ + L-Methionine + 5,6,7,8-Tetrahydrofolate | cytosol | 2.1.1.13 | WP_092385767.1 or WP_092389435.1 | -
Methionine adenosyltransferase | ATP + H2O + L-Methionine → S-Adenosyl-L-methionine + Phosphate + Diphosphate | cytosol | 2.5.1.6 | WP_092383078.1 | -
Cytosine 5 methyltransferase | S-Adenosyl-L-methionine + Cytosine ⇌ S-Adenosyl-L-homocysteine + H+ + 5-Methylcytosine | cytosol | 2.1.1.37 | - | -
Methionine g lyase | H2O + L-Methionine → 2-Oxobutanoate + Ammonium + Methanethiol | cytosol | 4.4.1.11 | WP_092385163.1 | -
Methionine oxidation (spontaneous) | Hydrogen peroxide + L-Methionine → H2O + L-Methionine Sulfoxide | cytosol | - | none (spontaneous) | -
L-methionine-S-oxide reductase | L-Methionine Sulfoxide + Reduced thioredoxin → H2O + L-Methionine + Oxidized thioredoxin | cytosol | 1.8.4.14 | (WP_092383380.1 and WP_092387653.1) or (WP_092384539.1 and WP_092387653.1) | -
Methionine oxidation 2 (spontaneous) | Hydrogen peroxide + L-Methionine → H2O + L-methionine-R-sulfoxide | cytosol | - | none (spontaneous) | -
L-methionine-R-sulfoxide reductase | L-methionine-R-sulfoxide + Reduced thioredoxin → H2O + L-Methionine + Oxidized thioredoxin | cytosol | 1.8.4.14 | WP_092384701.1 or (WP_092383380.1 and WP_092384701.1) or (WP_092384539.1 and WP_092384701.1) | -
METS | 5-Methyltetrahydrofolate + L-Homocysteine → L-Methionine + 5,6,7,8-Tetrahydrofolate | cytosol | 2.1.1.13 | WP_092389435.1 | -
Homoserine O trans acetylase | Acetyl-CoA + L-Homoserine ⇌ CoA + O Acetyl L homoserine | cytosol | 2.3.1.31 | WP_092387829.1 or (WP_092388181.1 and WP_092389896.1) | -
O acetylhomoserine  thiol  lyase | Hydrogen sulfide + O Acetyl L homoserine → Acetate + H+ + L-Homocysteine | cytosol | 2.5.1.49 | WP_092383634.1 | -

Genes: WP_092383074.1, WP_092383634.1, WP_092384641.1, WP_092385163.1, WP_092387829.1, WP_092388181.1, WP_092389896.1, WP_092383078.1, WP_092385767.1, WP_092389435.1, WP_092383380.1, WP_092387653.1, WP_092384539.1, WP_092384701.1